L-kynurenine degradation in Salimicrobium jeotgali

Class: Amino-acid degradation. Proteins placed by automatic annotation (unreviewed entries).

Sub-pathway: L-alanine and anthranilate from L-kynurenine
Step 1 of 1: kynureninase (EC 3.7.1.3). Genes: kynU (MJ3_07173, K2GB31)
  L-kynurenine + H2O = anthranilate + L-alanine + H(+) [RHEA:16813]
  3-hydroxy-L-kynurenine + H2O = 3-hydroxyanthranilate + L-alanine + H(+) [RHEA:25143]
